Pathway: Glycerophospholipid metabolism - Phyllobacterium meliloti
KEGG pathway pmel00564
Organism: Phyllobacterium meliloti (Prokaryotes > Bacteria > Alphaproteobacteria > Phyllobacterium)
Derived from the reference map by orthology, which does not show that the pathway is active here.
Only part of this genome's gene assignments is listed here.
Class: Metabolism > Lipid metabolism

Phosphatidylcholine (PC) biosynthesis, PE => PC (module M00091, complete in this genome):
1. Phosphatidylethanolamine => Phosphatidyl-N-methylethanolamine. S-Adenosyl-L-methionine + Phosphatidylethanolamine <=> S-Adenosyl-L-homocysteine + Phosphatidyl-N-methylethanolamine (R02056, EC 2.1.1.17). Catalysed by phosphatidylethanolamine/phosphatidyl-N-methylethanolamine N-methyltransferase: LLE53_010785, LLE53_014935.
2. Phosphatidyl-N-methylethanolamine => Phosphatidyl-N-dimethylethanolamine. S-Adenosyl-L-methionine + Phosphatidyl-N-methylethanolamine <=> S-Adenosyl-L-homocysteine + Phosphatidyl-N-dimethylethanolamine (R03424, EC 2.1.1.71). Catalysed by phosphatidylethanolamine/phosphatidyl-N-methylethanolamine N-methyltransferase: LLE53_010785, LLE53_014935.
3. Phosphatidyl-N-dimethylethanolamine => Phosphatidylcholine. S-Adenosyl-L-methionine + Phosphatidyl-N-dimethylethanolamine <=> S-Adenosyl-L-homocysteine + Phosphatidylcholine (R01320, EC 2.1.1.71). Catalysed by phosphatidylethanolamine/phosphatidyl-N-methylethanolamine N-methyltransferase: LLE53_010785, LLE53_014935.

Further reactions:
CDP-diacylglycerol => Phosphatidylglycerophosphate. CDP-diacylglycerol + sn-Glycerol 3-phosphate <=> CMP + Phosphatidylglycerophosphate (R01801, EC 2.7.8.5). Catalysed by CDP-diacylglycerol---glycerol-3-phosphate 3-phosphatidyltransferase: pgsA (LLE53_008455).
CDP-diacylglycerol + Phosphatidylglycerol => Cardiolipin. Phosphatidylglycerol + CDP-diacylglycerol <=> Cardiolipin + CMP (R02030, EC 2.7.8.41). Catalysed by cardiolipin synthase (CMP-forming): LLE53_008375.

Modules complete in this genome:
Phosphatidylcholine (PC) biosynthesis, PE => PC (M00091)
